Organism: Paludibaculum fermentans. Proteins placed by automatic annotation (unreviewed entries).

Sub-pathway: agmatine from L-arginine
Step 1 of 1: arginine decarboxylase (EC 4.1.1.19). Genes: speA (IRI77_25675, A0A7S7NM77)
  L-arginine + H(+) = agmatine + CO2 [RHEA:17641]

Pathway: agmatine biosynthesis (amine and polyamine biosynthesis) in Paludibaculum fermentans.
